Fatty acid oxidation in Bacillus kwashiorkori SIT6
Subsystem of AGORA2 Bacillus kwashiorkori SIT6, a genome-scale metabolic model of Bacillus kwashiorkori SIT6, version 2.01. It holds 7 reactions and 6 genes.

reaction | equation | compartment | EC | gene rule | PMID
ACACT2r: acetyl-CoA C-acyltransferase (butanoyl-CoA) (r) | Acetyl-CoA + Butanoyl-CoA ⇌ 3-Oxohexanoyl-CoA + Coenzyme A | cytosol | 2.3.1.16 | BN1242_RS03745 or (BN1242_RS05440 or BN1242_RS08830) or (BN1242_RS05440 or BN1242_RS08830) | -
ACACT3r: acetyl-CoA C-acyltransferase (hexanoyl-CoA) (r) | Acetyl-CoA + Hexanoyl-CoA (n-C6:0CoA) ⇌ 3-Oxooctanoyl-CoA + Coenzyme A | cytosol | 2.3.1.16 | BN1242_RS03745 or (BN1242_RS08830 or BN1242_RS05440) | -
ACACT4r: acetyl-CoA C-acyltransferase (octanoyl-CoA) (r) | Acetyl-CoA + Octanoyl-CoA (n-C8:0CoA) ⇌ 3-Oxodecanoyl-CoA + Coenzyme A | cytosol | 2.3.1.16 | BN1242_RS03745 or (BN1242_RS08830 or BN1242_RS05440) | -
ACACT5r: acetyl-CoA C-acyltransferase (decanoyl-CoA) (r) | Acetyl-CoA + Decanoyl-CoA (n-C10:0CoA) ⇌ 3-Oxododecanoyl-CoA + Coenzyme A | cytosol | 2.3.1.16 | BN1242_RS03745 or (BN1242_RS05440 or BN1242_RS08830) | -
ACACT6r: acetyl-CoA C-acyltransferase (dodecanoyl-CoA) (r) | Acetyl-CoA + Dodecanoyl-CoA (n-C12:0CoA) ⇌ 3-Oxotetradecanoyl-CoA + Coenzyme A | cytosol | 2.3.1.16 | BN1242_RS03745 or (BN1242_RS05440 or BN1242_RS08830) | -
ACACT7r: acetyl-CoA C-acyltransferase (tetradecanoyl-CoA) (r) | Acetyl-CoA + Tetradecanoyl-CoA (n-C14:0CoA) ⇌ 3-oxopalmitoyl-CoA(4-) + Coenzyme A | cytosol | 2.3.1.16 | BN1242_RS03745 or (BN1242_RS05440 or BN1242_RS08830) | -
ACOATA: Acetyl Coenzyme A Acp Transacylase | acyl carrier protein + Acetyl-CoA ⇌ Acetyl-ACP + Coenzyme A | cytosol | 2.3.1.38 | (BN1242_RS04725 or BN1242_RS02375) and BN1242_RS04720 | -